Thiamine biosynthesis in Simiduia agarivorans SA1 DSM 21679

Genome GCF_000305785.2 (Gammaproteobacteria); 7 of 11 orthologous groups present.

- ThiC, 4-amino-2-methyl-5-hydroxymethylpyrimidine (HMP) synthase ThiC (COG0422; EC 4.1.99.17): M5M_RS11010 (WP_015047569.1, 634 aa)
- ThiD, Hydroxymethylpyrimidine/phosphomethylpyrimidine kinase (COG0351; EC 2.7.1.49;EC 2.7.4.7): M5M_RS09340 (WP_015047239.1, 272 aa), M5M_RS11015 (WP_015047570.1, 286 aa)
- ThiS, Sulfur carrier protein ThiS (COG2104): M5M_RS18930 (WP_015049127.1, 66 aa)
- ThiE, Thiamine monophosphate synthase (COG0352; EC 2.5.1.3): M5M_RS09345 (WP_015047240.1, 213 aa), M5M_RS17550 (WP_024330114.1, 317 aa)
- ThiI, Adenylyl- and sulfurtransferase ThiI (COG0301; EC 2.8.1.4): M5M_RS14110 (WP_015048166.1, 490 aa)
- ThiG, Thiazole synthase ThiGH, ThiG subunit (COG2022; EC 2.8.1.10): M5M_RS18925 (WP_015049126.1, 266 aa)
- ThiL, Thiamine monophosphate kinase (COG0611; EC 2.7.4.16): M5M_RS09730 (WP_015047316.1, 323 aa)
Not found in this genome: ThiH (COG1060), ThiM (COG2145), ThiN (COG1564), ThiR (COG1992)
